Organism: Chenopodium quinoa
Source: MapMan bin assignment (PLAZA 5.0)

Genes assigned to this bin (5):
- AUR62009267
- AUR62009268
- AUR62042439
- LOC110717558 (probable phosphoribosylformylglycinamidine synthase, chloroplastic/mitochondrial)
- LOC110697828 (probable phosphoribosylformylglycinamidine synthase, chloroplastic/mitochondrial)

MapMan bin: Nucleotide metabolism > purines > ribonucleotide (RN) anabolism > formylglycinamidine RN synthase
Identifier: 6.1.1.4
Parent bin: Nucleotide metabolism > purines > ribonucleotide (RN) anabolism
